Phytohormone action > abscisic acid > perception and signalling > perception modulator (ABAR)
Chenopodium quinoa, MapMan bin assignment (MapMan store resource 546)

Identifier: 11.1.2.6
Parent bin: Phytohormone action > abscisic acid > perception and signalling

Genes assigned to this bin (2):
- aur62024447-ra
- aur62026037-ra
